A KEGG organism pathway
Organism: Photinus pyralis (common eastern firefly) (Eukaryotes > Animals > Insects > Coleoptera)
Projected from a reference pathway through KEGG orthologs, so not all of it need apply to this organism.

Reaction sequence 1 (genes listed for only part of it)
Step 1: alpha-D-Glucose => alpha-D-Glucose 6-phosphate. ATP + alpha-D-Glucose <=> ADP + alpha-D-Glucose 6-phosphate (R01786, EC 2.7.1.1). Catalysed by hexokinase: 116162765.
Step 2: alpha-D-Glucose 6-phosphate <=> D-Fructose 6-phosphate (R13199, EC 5.3.1.9). Catalysed by glucose-6-phosphate isomerase: 116159389, 116168354.
Step 3: D-Fructose 6-phosphate => D-Fructose 1,6-bisphosphate. ATP + D-Fructose 6-phosphate <=> ADP + D-Fructose 1,6-bisphosphate (R00756, EC 2.7.1.11). Catalysed by 6-phosphofructokinase 1: 116180234.
Step 4: D-Fructose 1,6-bisphosphate <=> Glycerone phosphate + D-Glyceraldehyde 3-phosphate (R01068, EC 4.1.2.13). Catalysed by fructose-bisphosphate aldolase, class I: 116161107, 116161224.
Step 5: Glycerone phosphate <=> D-Glyceraldehyde 3-phosphate. D-Glyceraldehyde 3-phosphate <=> Glycerone phosphate (R01015, EC 5.3.1.1). Catalysed by triosephosphate isomerase (TIM): Tpi (116169247).
Step 6: D-Glyceraldehyde 3-phosphate <=> 3-Phospho-D-glyceroyl phosphate. D-Glyceraldehyde 3-phosphate + Orthophosphate + NAD+ <=> 3-Phospho-D-glyceroyl phosphate + NADH + H+ (R01061, EC 1.2.1.12). Catalysed by glyceraldehyde 3-phosphate dehydrogenase (phosphorylating): 116178996, 116179147.
Step 7: 3-Phospho-D-glyceroyl phosphate <=> 3-Phospho-D-glycerate. ATP + 3-Phospho-D-glycerate <=> ADP + 3-Phospho-D-glyceroyl phosphate (R01512, EC 2.7.2.3). Catalysed by phosphoglycerate kinase: 116162570.
Step 8: 3-Phospho-D-glycerate <=> 2-Phospho-D-glycerate. 2-Phospho-D-glycerate <=> 3-Phospho-D-glycerate (R01518, EC 5.4.2.11). Catalysed by 2,3-bisphosphoglycerate-dependent phosphoglycerate mutase: 116181431.
Step 9: 2-Phospho-D-glycerate <=> Phosphoenolpyruvate. Reaction R00658. No gene is listed for this step.
Step 10: Phosphoenolpyruvate => Pyruvate. ATP + Pyruvate <=> ADP + Phosphoenolpyruvate (R00200, EC 2.7.1.40). Catalysed by pyruvate kinase: 116162926, 116162928, 116181605.

Reaction sequence 2 (genes listed for only part of it)
Step 1: Oxaloacetate => Phosphoenolpyruvate. GTP + Oxaloacetate <=> GDP + Phosphoenolpyruvate + CO2 (R00431, EC 4.1.1.32). Catalysed by phosphoenolpyruvate carboxykinase (GTP): 116178595. Alternatively: ITP + Oxaloacetate <=> IDP + Phosphoenolpyruvate + CO2 (R00726, EC 4.1.1.32). Catalysed by phosphoenolpyruvate carboxykinase (GTP): 116178595.
Step 2: Phosphoenolpyruvate <=> 2-Phospho-D-glycerate. Reaction R00658. No gene is listed for this step.
Step 3: 2-Phospho-D-glycerate <=> 3-Phospho-D-glycerate. Reaction R01518 (116181431), as in step 8 of reaction sequence 1.
Step 4: 3-Phospho-D-glycerate <=> 3-Phospho-D-glyceroyl phosphate. Reaction R01512 (116162570), as in step 7 of reaction sequence 1.
Step 5: 3-Phospho-D-glyceroyl phosphate <=> D-Glyceraldehyde 3-phosphate. Reaction R01061 (116178996, 116179147), as in step 6 of reaction sequence 1.
Step 6: D-Glyceraldehyde 3-phosphate <=> Glycerone phosphate. Reaction R01015 (Tpi), as in step 5 of reaction sequence 1.
Step 7: Glycerone phosphate + D-Glyceraldehyde 3-phosphate <=> D-Fructose 1,6-bisphosphate. Reaction R01068 (116161107, 116161224), as in step 4 of reaction sequence 1.
Step 8: D-Fructose 1,6-bisphosphate => D-Fructose 6-phosphate. D-Fructose 1,6-bisphosphate + H2O <=> D-Fructose 6-phosphate + Orthophosphate (R00762, EC 3.1.3.11). Catalysed by fructose-1,6-bisphosphatase I: 116165095.

Reaction sequence 3
Step 1: Pyruvate + Thiamin diphosphate => 2-(alpha-Hydroxyethyl)thiamine diphosphate. Pyruvate + Thiamin diphosphate <=> 2-(alpha-Hydroxyethyl)thiamine diphosphate + CO2 (R00014, EC 1.2.4.1). Catalysed by pyruvate dehydrogenase E1 component subunit alpha: 116180498; pyruvate dehydrogenase E1 component subunit beta: Pdhb (116164164).
Step 2: 2-(alpha-Hydroxyethyl)thiamine diphosphate + Enzyme N6-(lipoyl)lysine <=> [Dihydrolipoyllysine-residue acetyltransferase] S-acetyldihydrolipoyllysine + Thiamin diphosphate (R03270, EC 1.2.4.1). Catalysed by pyruvate dehydrogenase E1 component subunit alpha: 116180498; pyruvate dehydrogenase E1 component subunit beta: Pdhb.
Step 3: [Dihydrolipoyllysine-residue acetyltransferase] S-acetyldihydrolipoyllysine <=> Acetyl-CoA + Enzyme N6-(dihydrolipoyl)lysine. Acetyl-CoA + Enzyme N6-(dihydrolipoyl)lysine <=> CoA + [Dihydrolipoyllysine-residue acetyltransferase] S-acetyldihydrolipoyllysine (R02569, EC 2.3.1.12). Catalysed by pyruvate dehydrogenase E2 component (dihydrolipoyllysine-residue acetyltransferase): 116176071, 116178768, 116178770.
- Alternative to steps 1-3: Pyruvate => Acetyl-CoA. Pyruvate + CoA + NAD+ <=> Acetyl-CoA + CO2 + NADH + H+ (R00209, EC 1.2.1.104). Catalysed by pyruvate dehydrogenase E1 component subunit alpha: 116180498; pyruvate dehydrogenase E1 component subunit beta: Pdhb; dihydrolipoyl dehydrogenase: 116168556; pyruvate dehydrogenase E2 component (dihydrolipoyllysine-residue acetyltransferase): 116176071, 116178768, 116178770.
Step 4: Enzyme N6-(dihydrolipoyl)lysine <=> Enzyme N6-(lipoyl)lysine. Enzyme N6-(dihydrolipoyl)lysine + NAD+ <=> Enzyme N6-(lipoyl)lysine + NADH + H+ (R07618, EC 1.8.1.4). Catalysed by dihydrolipoyl dehydrogenase: 116168556.

Further reactions
- alpha-D-Glucose <=> beta-D-Glucose (R01602, EC 5.1.3.3). Catalysed by aldose 1-epimerase: 116168232.
- beta-D-Glucose => beta-D-Glucose 6-phosphate. ATP + beta-D-Glucose <=> ADP + beta-D-Glucose 6-phosphate (R01600, EC 2.7.1.1). Catalysed by hexokinase: 116162765.
- alpha-D-Glucose 6-phosphate <=> beta-D-Glucose 6-phosphate (R02739, EC 5.1.3.15, 5.3.1.9). Catalysed by glucose-6-phosphate 1-epimerase: 116165614; glucose-6-phosphate isomerase: 116159389, 116168354.
- alpha-D-Glucose 6-phosphate <=> beta-D-Fructose 6-phosphate (R02740, EC 5.3.1.9). Catalysed by glucose-6-phosphate isomerase: 116159389, 116168354.
- Acetate => Acetyl-CoA. ATP + Acetate + CoA <=> AMP + Diphosphate + Acetyl-CoA (R00235, EC 6.2.1.1). Catalysed by acetyl-CoA synthetase: AcCoAS (116174092).
- Acetaldehyde <=> Acetate. Acetaldehyde + NAD+ + H2O <=> Acetate + NADH + H+ (R00710, EC 1.2.1.3). Catalysed by aldehyde dehydrogenase (NAD+): 116163096, 116163097, 116163346, 116163607, 116172287, 116172292, 116175058; aldehyde dehydrogenase family 7 member A1: Aldh7A1 (116163050).
- Acetaldehyde <=> Acetate. Acetaldehyde + NADP+ + H2O <=> Acetate + NADPH + H+ (R00711, EC 1.2.1.5). Catalysed by aldehyde dehydrogenase (NAD(P)+): 116163525.
- (S)-Lactate <=> Pyruvate. (S)-Lactate + NAD+ <=> Pyruvate + NADH + H+ (R00703, EC 1.1.1.27). Catalysed by L-lactate dehydrogenase: 116175108, 116180615, 116181119.
- Ethanol <=> Acetaldehyde. Ethanol + NADP+ <=> Acetaldehyde + NADPH + H+ (R00746, EC 1.1.1.2). Catalysed by alcohol dehydrogenase (NADP+): 116158577, 116178769.
- Ethanol <=> Acetaldehyde. Ethanol + NAD+ <=> Acetaldehyde + NADH + H+ (R00754, EC 1.1.1.1). Catalysed by S-(hydroxymethyl)glutathione dehydrogenase / alcohol dehydrogenase: Fdh (116165342).
- D-Glucose 1-phosphate <=> alpha-D-Glucose 6-phosphate (R00959, EC 5.4.2.2). Catalysed by phosphoglucomutase: Pgm1 (116161137); phosphoglucomutase / phosphopentomutase: 116164909.

The pathway described above: Glycolysis / Gluconeogenesis - Photinus pyralis (common eastern firefly)
KEGG pathway ppyr00010
Class: Metabolism > Carbohydrate metabolism

Glycolysis is the process of converting glucose into pyruvate and generating small amounts of ATP (energy) and NADH (reducing power). It is a central pathway that produces important precursor metabolites: six-carbon compounds of glucose-6P and fructose-6P and three-carbon compounds of glycerone-P, glyceraldehyde-3P, glycerate-3P, phosphoenolpyruvate, and pyruvate. Acetyl-CoA, another important precursor metabolite, is produced by oxidative decarboxylation of pyruvate. When the enzyme genes of this pathway are examined in completely sequenced genomes, the reaction steps of three-carbon compounds from glycerone-P to pyruvate form a conserved core module, which is found in almost all organisms and which sometimes contains operon structures in bacterial genomes. Gluconeogenesis is a synthesis pathway of glucose from noncarbohydrate precursors. It is essentially a reversal of glycolysis with minor variations of alternative paths.

Modules complete in this genome
- Glycolysis, core module involving three-carbon compounds (M00002)
- Gluconeogenesis, oxaloacetate => fructose-6P (M00003)
- Glycolysis (Embden-Meyerhof pathway), glucose => pyruvate (M00001)
- Pyruvate oxidation, pyruvate => acetyl-CoA (M00307)
